Pathway: Biosynthesis of various plant secondary metabolites - Vibrio cholerae O1 O395
KEGG pathway vco00999
Organism: Vibrio cholerae O1 O395 (Prokaryotes > Bacteria > other Gammaproteobacteria > Vibrio)
Projected from a reference pathway through KEGG orthologs, so not all of it need apply to this organism.
Class: Metabolism > Biosynthesis of other secondary metabolites

Reactions:
- L-Methionine => S-Adenosyl-L-methionine. Orthophosphate + Diphosphate + S-Adenosyl-L-methionine <=> ATP + L-Methionine + H2O (R00177, EC 2.5.1.6). Catalysed by S-adenosylmethionine synthetase: metK (VC0395_A0024).
- 3-Dehydroshikimate => 3,5-Dehydroshikimate. 3-Dehydroshikimate + NADP+ <=> 3,5-Dehydroshikimate + NADPH + H+ (R12885, EC 1.1.1.25). Catalysed by shikimate dehydrogenase: aroE (VC0395_A2464).
